Pathway: cGMP-PKG signaling pathway - Muntiacus reevesi (Reeves' muntjac)
KEGG pathway mree04022
Organism: Muntiacus reevesi (Reeves' muntjac) (Eukaryotes > Animals > Mammals > Artiodactyla)
Derived from the reference map by orthology, which does not show that the pathway is active here.
Class: Environmental Information Processing > Signal transduction

## Interactions and regulation (reference wiring, genes placed by orthology)
  Key: -> activation, -| inhibition, => induced expression, =| repressed expression, --- binding, -+- dissociation, ..> indirect effect, -/- lost interaction, ... state change.
  AGTR1 group (AGTR1, EDNRA, ADRA1A, ADRA1B, ADRA1D, ADRA2A, ADRA2B, ADRA2C) -> GNA11/136148660 [GNAQ]; GNA12/GNA13
  AGTR1 group -> TRPC6 (indirect effect)
  GNA11/136148660 [GNAQ] -> PLCB1 group (PLCB1, PLCB4, PLCB3, PLCB2)
  PLCB1 group -> D-myo-Inositol 1,4,5-trisphosphate
  D-myo-Inositol 1,4,5-trisphosphate -> ITPR1/ITPR2/ITPR3
  GNA12/GNA13 -> RHOA (indirect effect)
  RHOA -> ROCK1/ROCK2
  ROCK1/ROCK2 -| PPP1CC group (PPP1CC, PPP1CB, PPP1CA, PPP1R12A) (phosphorylation)
  PPP1CC group -| MYL9 (phosphorylation)
  PPP3CA group (PPP3CA, PPP3CB, PPP3CC, PPP3R1, PPP3R2) -> NFATC1 group (NFATC1, NFATC2, NFATC3, NFATC4) (dephosphorylation)
  NFATC1 group --- MEF2A/MEF2B/MEF2C; GATA4
  NFATC1 group => NPPB; TRPC6
  Calcium cation -> CALM3 group (CALM3, CALM2, CALML6, CALML4, CALM1, 136145676 [CALM], 136158488 [CALM], 136160686 [CALM])
  CALM3 group -> MYLK4 group (MYLK4, MYLK2, MYLK3, MYLK)
  MYLK4 group -> MYL9 (phosphorylation)
  NPPA -> NPR1
  NPR1 -> 3',5'-Cyclic GMP
  3',5'-Cyclic GMP -> PRKG1/PRKG2; CNGA1/CNGB1; PDE2A
  3',5'-Cyclic GMP -| PDE3A/PDE3B
  PRKG1/PRKG2 -> SLC8A2/SLC8A1/SLC8A3; ATP1A1 group (ATP1A1, ATP1A3, ATP1A4, ATP1B2, ATP1B4, ATP1B1, ATP1B3, FXYD2, 136176907 [ATP1A]); ATP2B3 group (ATP2B3, ATP2B2, ATP2B1, ATP2B4)
  PRKG1/PRKG2 -> PRKCE (indirect effect)
  PRKG1/PRKG2 -> KCNMA1 group (KCNMA1, KCNMB1, KCNMB2, KCNMB3, KCNMB4); RGS2; GTF2I; IRAG1; PLN; CREB1 group (CREB1, ATF2, ATF4, CREB3, CREB3L4, CREB3L3, CREB3L2, CREB3L1, CREB5, ATF6B); BAD; VASP; RAF1; PPP1CC group (phosphorylation)
  PRKG1/PRKG2 -| TRPC6; CACNA1C group (CACNA1C, CACNA1D, CACNA1F, CACNA1S); PLCB1 group (phosphorylation)
  RGS2 -| GNA11/136148660 [GNAQ] (indirect effect)
  KCNMA1 group -| CACNA1C group
  IRAG1 -| ITPR1/ITPR2/ITPR3
  PLN --- ATP2A2/ATP2A3/ATP2A1
  PRKCE -> KCNJ8
  RAF1 -> MAP2K1/MAP2K2 (phosphorylation)
  MAP2K1/MAP2K2 -> MAPK1/MAPK3 (phosphorylation)
  NPPB -> NPR1
  NPPC -> NPR2
  NPR2 -> 3',5'-Cyclic GMP
  ADCY1 group (ADCY1, ADCY2, ADCY3, ADCY4, ADCY5, ADCY6, ADCY7, ADCY8, ADCY9) -> 3',5'-Cyclic AMP
  Hydrogen peroxide -> PRKCE (indirect effect)
  PRKCE -| VDAC1 group (VDAC1, VDAC2, VDAC3, SLC25A31, SLC25A5, SLC25A6, SLC25A4, PPIF)
  INS -> INSR
  INSR -> IRS1 group (IRS1, IRS2, IRS4, 136158593 [IRS3])
  IRS1 group -> PIK3CG/PIK3R6/PIK3R5
  PIK3CG/PIK3R6/PIK3R5 -> AKT1/AKT2/AKT3
  AKT1/AKT2/AKT3 -> NOS3 (phosphorylation)
  NOS3 -> Nitric oxide
  Nitric oxide -> GUCY1A1 group (GUCY1A1, GUCY1A2, GUCY1B1, 136144118 [GUCY1B])
  GUCY1A1 group -> 3',5'-Cyclic GMP
  KNG1 -> BDKRB2
  BDKRB2 -> GNAI3/GNAI2/GNAI1
  GNAI3/GNAI2/GNAI1 -> PIK3CG/PIK3R6/PIK3R5
  Adenosine -> ADORA1/ADORA3
  ADORA1/ADORA3 -> GNAI3/GNAI2/GNAI1
  OPRD1 -> GNAI3/GNAI2/GNAI1
  ADRB1/ADRB2/ADRB3 -> GNAI3/GNAI2/GNAI1
  GNAI3/GNAI2/GNAI1 -> NOS3

## Genes
  MYLK4 (136151533): myosin-light-chain kinase [K00907; EC 2.7.11.18]
  MYLK2 (136159496): myosin-light-chain kinase [K00907; EC 2.7.11.18]
  MYLK3 (136160951): myosin-light-chain kinase [K00907; EC 2.7.11.18]
  MYLK (136173662): myosin-light-chain kinase [K00907; EC 2.7.11.18]
  FXYD2 (136174036): (RefSeq) sodium/potassium-transporting ATPase subunit gamma isoform X1 [K01538]
  ATP1A1 (136147084): (RefSeq) sodium/potassium-transporting ATPase subunit alpha-1 [K01539; EC 7.2.2.13]
  ATP1A3 (136157507): (RefSeq) sodium/potassium-transporting ATPase subunit alpha-3 [K01539; EC 7.2.2.13]
  136176907: sodium/potassium-transporting ATPase subunit alpha-2 [K01539; EC 7.2.2.13]
  ATP1A4 (136176912): (RefSeq) sodium/potassium-transporting ATPase subunit alpha-4 [K01539; EC 7.2.2.13]
  ATP1B2 (136149096): sodium/potassium-transporting ATPase subunit beta [K01540]
  ATP1B4 (136154154): sodium/potassium-transporting ATPase subunit beta [K01540]
  ATP1B1 (136168335): sodium/potassium-transporting ATPase subunit beta [K01540]
  ATP1B3 (136173267): sodium/potassium-transporting ATPase subunit beta [K01540]
  BAD (136169687): Bcl-2-antagonist of cell death [K02158]
  136145676: calmodulin-1-like [K02183]
  136158488: calmodulin-like [K02183]
  136160686: calmodulin-1-like [K02183]
  CALM3 (136161478): (RefSeq) calmodulin-3 [K02183]
  CALM2 (136164408): (RefSeq) calmodulin-2 isoform X1 [K02183]
  CALML6 (136169377): (RefSeq) LOW QUALITY PROTEIN: calmodulin-like protein 6 [K02183]
  CALML4 (136171819): (RefSeq) calmodulin-like protein 4 [K02183]
  CALM1 (136172483): (RefSeq) calmodulin-1 isoform X1 [K02183]
  GTF2I (136160745): transcription initiation factor TFII-I [K03121]
  KNG1 (136173739): (RefSeq) kininogen-1 isoform X1 [K03898]
  BDKRB2 (136146908): bradykinin receptor B2 [K03916]
  ADRA1A (136176505): adrenergic receptor alpha-1A [K04135]
  ADRA1B (136168650): adrenergic receptor alpha-1B [K04136]
  ADRA1D (136159358): adrenergic receptor alpha-1D [K04137]
  ADRA2A (136158320): adrenergic receptor alpha-2A [K04138]
  ADRA2B (136164604): adrenergic receptor alpha-2B [K04139]
  ADRA2C (136152838): adrenergic receptor alpha-2C [K04140]
  ADRB1 (136158325): adrenergic receptor beta-1 [K04141]
  ADRB2 (136168443): adrenergic receptor beta-2 [K04142]
  ADRB3 (136176748): adrenergic receptor beta-3 [K04143]
  AGTR1 (136173129): angiotensin II receptor type 1 [K04166]
  EDNRA (136145860): endothelin receptor type A [K04197]
  OPRD1 (136163138): delta-type opioid receptor [K04213]
  ADORA1 (136169923): adenosine receptor A1 [K04265]
  ADORA3 (136162862): adenosine receptor A3 [K04268]
  GNA12 (136160271): (RefSeq) guanine nucleotide-binding protein subunit alpha-12 isoform X1 [K04346]
  PPP3CA (136147782): serine/threonine-protein phosphatase 2B catalytic subunit [K04348; EC 3.1.3.16]
  PPP3CB (136159867): serine/threonine-protein phosphatase 2B catalytic subunit [K04348; EC 3.1.3.16]
  PPP3CC (136176916): serine/threonine-protein phosphatase 2B catalytic subunit [K04348; EC 3.1.3.16]
  RAF1 (136166927): RAF proto-oncogene serine/threonine-protein kinase [K04366; EC 2.7.11.1]
  MAP2K1 (136172493): mitogen-activated protein kinase kinase 1 [K04368; EC 2.7.12.2]
  MAP2K2 (136155856): mitogen-activated protein kinase kinase 2 [K04369; EC 2.7.12.2]
  MAPK1 (136145840): (RefSeq) mitogen-activated protein kinase 1 isoform X1 [K04371; EC 2.7.11.24]
  MAPK3 (136160648): (RefSeq) mitogen-activated protein kinase 3 [K04371; EC 2.7.11.24]
  ATF4 (136174284): cyclic AMP-dependent transcription factor ATF-4 [K04374]
  NFATC1 (136166227): nuclear factor of activated T-cells, cytoplasmic 1 [K04446]
  ATF2 (136165395): cyclic AMP-dependent transcription factor ATF-2 [K04450]
  MEF2C (136159501): MADS-box transcription enhancer factor 2C [K04454]
  AKT1 (136147120): RAC serine/threonine-protein kinase [K04456; EC 2.7.11.1]
  AKT2 (136161334): RAC serine/threonine-protein kinase [K04456; EC 2.7.11.1]
  AKT3 (136168320): RAC serine/threonine-protein kinase [K04456; EC 2.7.11.1]
  RHOA (136166831): (RefSeq) transforming protein RhoA [K04513]
  ROCK1 (136166358): Rho-associated protein kinase 1 [K04514; EC 2.7.11.39]
  INS (136169852): insulin [K04526]
  INSR (136155765): insulin receptor [K04527; EC 2.7.10.1]
  GNAI3 (136147969): (RefSeq) guanine nucleotide-binding protein G(i) subunit alpha-3 [K04630]
  GNAI2 (136166807): (RefSeq) guanine nucleotide-binding protein G(i) subunit alpha-2 [K04630]
  GNAI1 (136171075): (RefSeq) guanine nucleotide-binding protein G(i) subunit alpha-1 [K04630]
  136148660: guanine nucleotide-binding protein G(q) subunit alpha [K04634]
  GNA11 (136155883): (RefSeq) guanine nucleotide-binding protein subunit alpha-11 [K04635]
  GNA13 (136150269): (RefSeq) guanine nucleotide-binding protein subunit alpha-13 [K04639]
  CACNA1C (136173493): voltage-dependent calcium channel L type alpha-1C [K04850]
  CACNA1D (136166740): voltage-dependent calcium channel L type alpha-1D [K04851]
  CACNA1F (136153227): voltage-dependent calcium channel L type alpha-1F [K04853]
  CACNA1S (136168641): voltage-dependent calcium channel L type alpha-1S [K04857]
  KCNMA1 (136159894): potassium large conductance calcium-activated channel subfamily M alpha member 1 [K04936]
  KCNMB1 (136146583): potassium large conductance calcium-activated channel subfamily M beta member 1 [K04937]
  KCNMB2 (136173711): potassium large conductance calcium-activated channel subfamily M beta member 2 [K04938]
  KCNMB3 (136173770): potassium large conductance calcium-activated channel subfamily M beta member 3 [K04939]
  KCNMB4 (136167217): potassium large conductance calcium-activated channel subfamily M beta member 4 [K04941]
  CNGA1 (136148077): cyclic nucleotide gated channel alpha 1 [K04948]
  CNGB1 (136158692): cyclic nucleotide gated channel beta 1 [K04952]
  ITPR1 (136166665): inositol 1,4,5-triphosphate receptor type 1 [K04958]
  ITPR2 (136171442): inositol 1,4,5-triphosphate receptor type 2 [K04959]
  ITPR3 (136151886): inositol 1,4,5-triphosphate receptor type 3 [K04960]
  TRPC6 (136174183): transient receptor potential cation channel subfamily C member 6 [K04969]
  KCNJ8 (136171681): potassium inwardly-rectifying channel subfamily J member 8 [K05001]
  SLC8A2 (136158842): solute carrier family 8 (sodium/calcium exchanger) [K05849]
  SLC8A1 (136164442): solute carrier family 8 (sodium/calcium exchanger) [K05849]
  SLC8A3 (136172279): solute carrier family 8 (sodium/calcium exchanger) [K05849]
  ATP2B3 (136153876): P-type Ca2+ transporter type 2B [K05850; EC 7.2.2.10]
  ATP2B2 (136166913): P-type Ca2+ transporter type 2B [K05850; EC 7.2.2.10]
  ATP2B1 (136167041): P-type Ca2+ transporter type 2B [K05850; EC 7.2.2.10]
  ATP2B4 (136169926): P-type Ca2+ transporter type 2B [K05850; EC 7.2.2.10]
  PLN (136150876): phospholamban [K05852]
  ATP2A2 (136145793): P-type Ca2+ transporter type 2A [K05853; EC 7.2.2.10]
  ATP2A3 (136149643): P-type Ca2+ transporter type 2A [K05853; EC 7.2.2.10]
  ATP2A1 (136160634): P-type Ca2+ transporter type 2A [K05853; EC 7.2.2.10]
  PLCB1 (136159066): phosphatidylinositol phospholipase C, beta [K05858; EC 3.1.4.11]
  PLCB4 (136159067): phosphatidylinositol phospholipase C, beta [K05858; EC 3.1.4.11]
  PLCB3 (136169686): phosphatidylinositol phospholipase C, beta [K05858; EC 3.1.4.11]
  PLCB2 (136171707): phosphatidylinositol phospholipase C, beta [K05858; EC 3.1.4.11]
  VDAC1 (136156112): voltage-dependent anion channel protein 1 [K05862]
  SLC25A31 (136145960): solute carrier family 25 (mitochondrial adenine nucleotide translocator), member 4/5/6/31 [K05863]
  SLC25A5 (136153416): solute carrier family 25 (mitochondrial adenine nucleotide translocator), member 4/5/6/31 [K05863]
  SLC25A6 (136153901): solute carrier family 25 (mitochondrial adenine nucleotide translocator), member 4/5/6/31 [K05863]
  SLC25A4 (136176663): solute carrier family 25 (mitochondrial adenine nucleotide translocator), member 4/5/6/31 [K05863]
  CREB1 (136164963): cyclic AMP-responsive element-binding protein 1 [K05870]
  PPP3R1 (136164275): serine/threonine-protein phosphatase 2B regulatory subunit [K06268]
  PPP3R2 (136176296): serine/threonine-protein phosphatase 2B regulatory subunit [K06268]
  PPP1CC (136145782): serine/threonine-protein phosphatase PP1 catalytic subunit [K06269; EC 3.1.3.16]
  PPP1CB (136164118): serine/threonine-protein phosphatase PP1 catalytic subunit [K06269; EC 3.1.3.16]
  PPP1CA (136169795): serine/threonine-protein phosphatase PP1 catalytic subunit [K06269; EC 3.1.3.16]
  PPP1R12A (136167017): protein phosphatase 1 regulatory subunit 12A [K06270]
  VASP (136161459): (RefSeq) vasodilator-stimulated phosphoprotein isoform X1 [K06274]
  IRS2 (136144194): insulin receptor substrate 2 [K07187]
  PRKG1 (136159947): cGMP-dependent protein kinase 1 [K07376; EC 2.7.11.12]
  ADCY1 (136170758): adenylate cyclase 1 [K08041; EC 4.6.1.1]
  ADCY2 (136146346): adenylate cyclase 2 [K08042; EC 4.6.1.1]
  ADCY3 (136163880): adenylate cyclase 3 [K08043; EC 4.6.1.1]
  ADCY4 (136171924): adenylate cyclase 4 [K08044; EC 4.6.1.1]
  ADCY5 (136173235): adenylate cyclase 5 [K08045; EC 4.6.1.1]
  ADCY6 (136167174): adenylate cyclase 6 [K08046; EC 4.6.1.1]
  ADCY7 (136160968): adenylate cyclase 7 [K08047; EC 4.6.1.1]
  ADCY8 (136144946): adenylate cyclase 8 [K08048; EC 4.6.1.1]
  ADCY9 (136160490): adenylate cyclase 9 [K08049; EC 4.6.1.1]
  CREB5 (136170738): cyclic AMP-responsive element-binding protein 5 [K09047]
  CREB3 (136148690): cyclic AMP-responsive element-binding protein 3 [K09048]
  CREB3L4 (136161469): cyclic AMP-responsive element-binding protein 3 [K09048]
  CREB3L3 (136166842): cyclic AMP-responsive element-binding protein 3 [K09048]
  CREB3L2 (136170685): cyclic AMP-responsive element-binding protein 3 [K09048]
  CREB3L1 (136174151): cyclic AMP-responsive element-binding protein 3 [K09048]
  ATF6B (136151677): cyclic AMP-dependent transcription factor ATF-6 beta [K09049]
  GATA4 (136148608): GATA-binding protein 4 [K09183]
  MEF2A (136146876): MADS-box transcription enhancer factor 2A [K09260]
  MEF2B (136155534): MADS-box transcription enhancer factor 2B [K09261]
  PPIF (136158126): peptidyl-prolyl isomerase F (cyclophilin D) [K09565; EC 5.2.1.8]
  GUCY1A1 (136145633): guanylate cyclase soluble subunit alpha [K12318; EC 4.6.1.2]
  GUCY1A2 (136174980): guanylate cyclase soluble subunit alpha [K12318; EC 4.6.1.2]
  136144118: guanylate cyclase soluble subunit beta [K12319; EC 4.6.1.2]
  GUCY1B1 (136145546): guanylate cyclase soluble subunit beta [K12319; EC 4.6.1.2]
  NPR1 (136145509): atrial natriuretic peptide receptor 1 [K12323; EC 4.6.1.2]
  NPR2 (136148285): atrial natriuretic peptide receptor 2 [K12324; EC 4.6.1.2]
  NPPA (136169367): natriuretic peptide A [K12334]
  NPPB (136169366): natriuretic peptide B [K12335]
  NPPC (136163168): natriuretic peptide C [K12336]
  IRAG1 (136173994): inositol 1,4,5-triphosphate receptor-associated 1 [K12337]
  MYL9 (136159560): (RefSeq) myosin regulatory light polypeptide 9 [K12755]
  NOS3 (136170875): nitric-oxide synthase, endothelial [K13242; EC 1.14.13.39]
  PDE3B (136174377): cGMP-inhibited 3',5'-cyclic phosphodiesterase B [K13296; EC 3.1.4.17]
  PDE5A (136148141): cGMP-specific 3',5'-cyclic phosphodiesterase [K13762; EC 3.1.4.35]
  VDAC2 (136159888): voltage-dependent anion channel protein 2 [K15040]
  VDAC3 (136176499): voltage-dependent anion channel protein 3 [K15041]
  IRS1 (136164866): insulin receptor substrate 1 [K16172]
  NFATC2 (136159698): nuclear factor of activated T-cells, cytoplasmic 2 [K17332]
  NFATC3 (136161099): nuclear factor of activated T-cells, cytoplasmic 3 [K17333]
  NFATC4 (136171432): nuclear factor of activated T-cells, cytoplasmic 4 [K17334]
  ROCK2 (136163840): Rho-associated protein kinase 2 [K17388; EC 2.7.11.39]
  136158593: insulin receptor substrate 3 [K17445]
  IRS4 (136153511): insulin receptor substrate 4 [K17446]
  PRKCE (136164419): novel protein kinase C epsilon type [K18050; EC 2.7.11.13]
  RGS2 (136168967): regulator of G-protein signaling 2 [K18154]
  PDE2A (136174499): cGMP-dependent 3',5'-cyclic phosphodiesterase [K18283; EC 3.1.4.17]
  PDE3A (136171724): cGMP-inhibited 3',5'-cyclic phosphodiesterase A [K19021; EC 3.1.4.17]
  PRKG2 (136152836): cGMP-dependent protein kinase 2 [K19477; EC 2.7.11.12]
  PIK3CG (136170996): phosphatidylinositol-4,5-bisphosphate 3-kinase catalytic subunit gamma [K21289; EC 2.7.1.153]
  PIK3R6 (136149727): phosphoinositide-3-kinase regulatory subunit 5/6 [K21290]
  PIK3R5 (136149861): phosphoinositide-3-kinase regulatory subunit 5/6 [K21290]
